Organism: Rattus norvegicus

Receptors in cell-cell communication lists:
1. Itga5: listed by ConnectomeDB2025; inferred from the human pair; PMID 9914169
2. Itga9: listed by ConnectomeDB2025; inferred from the human pair; PMID 10944520
3. Itgav: listed by ConnectomeDB2025; inferred from the human pair; PMID 9516430, 9914169
4. Itgb1 (Integrin beta-1): listed by ConnectomeDB2025; inferred from the human pair; PMID 10944520, 9914169
5. Itgb3 (Integrin beta-3): listed by ConnectomeDB2025; inferred from the human pair; PMID 9516430, 9914169

Ligand: Adam15
Protein name: Disintegrin and metalloproteinase domain-containing protein 15